Pathway: Ribosome - Glycocaulis alkaliphilus
KEGG pathway gak03010
Organism: Glycocaulis alkaliphilus (Prokaryotes > Bacteria > Alphaproteobacteria > Glycocaulis)
The steps and any description are KEGG's general ones. This genome's genes are matched to them by orthology.
Only part of this genome's gene assignments is listed here.
Class: Genetic Information Processing > Translation

Genes:
  X907_2188: 16S ribosomal RNA [K01977]
  X907_2185: 23S ribosomal RNA [K01980]
  X907_2184: 5S ribosomal RNA [K01985]
  X907_0853: large subunit ribosomal protein L1 [K02863]
  X907_0854: large subunit ribosomal protein L10 [K02864]
  X907_0852: large subunit ribosomal protein L11 [K02867]
  X907_1821: large subunit ribosomal protein L13 [K02871]
  X907_0873: large subunit ribosomal protein L14 [K02874]
  X907_0882: large subunit ribosomal protein L15 [K02876]
  X907_0870: large subunit ribosomal protein L16 [K02878]
  X907_0888: large subunit ribosomal protein L17 [K02879]
  X907_0879: large subunit ribosomal protein L18 [K02881]
  X907_2753: large subunit ribosomal protein L19 [K02884]
  X907_0866: large subunit ribosomal protein L2 [K02886]
  X907_0094: large subunit ribosomal protein L20 [K02887]
  X907_0246: large subunit ribosomal protein L21 [K02888]
  X907_0868: large subunit ribosomal protein L22 [K02890]
  X907_0865: large subunit ribosomal protein L23 [K02892]
  X907_0874: large subunit ribosomal protein L24 [K02895]
  X907_0442: large subunit ribosomal protein L25 [K02897]
  X907_0245: large subunit ribosomal protein L27 [K02899]
  X907_0036: large subunit ribosomal protein L28 [K02902]
  X907_0871: large subunit ribosomal protein L29 [K02904]
  X907_0863: large subunit ribosomal protein L3 [K02906]
  X907_0881: large subunit ribosomal protein L30 [K02907]
  X907_2645: large subunit ribosomal protein L31 [K02909]
  X907_1745: large subunit ribosomal protein L32 [K02911]
  X907_1396: large subunit ribosomal protein L33 [K02913]
  X907_2482: large subunit ribosomal protein L34 [K02914]
  X907_0093: large subunit ribosomal protein L35 [K02916]
  X907_2711: large subunit ribosomal protein L36 [K02919]
  X907_0864: large subunit ribosomal protein L4 [K02926]
  X907_0875: large subunit ribosomal protein L5 [K02931]
  X907_0878: large subunit ribosomal protein L6 [K02933]
  X907_0855: large subunit ribosomal protein L7/L12 [K02935]
  X907_0805: large subunit ribosomal protein L9 [K02939]
  X907_1383: small subunit ribosomal protein S1 [K02945]
  X907_0862: small subunit ribosomal protein S10 [K02946]
  X907_0886: small subunit ribosomal protein S11 [K02948]
  X907_0858: small subunit ribosomal protein S12 [K02950]
  X907_0885: small subunit ribosomal protein S13 [K02952]
  X907_0876: small subunit ribosomal protein S14 [K02954]
  X907_2854: small subunit ribosomal protein S15 [K02956]
  X907_2749: small subunit ribosomal protein S16 [K02959]
  X907_0872: small subunit ribosomal protein S17 [K02961]
  X907_0806: small subunit ribosomal protein S18 [K02963]
  X907_0867: small subunit ribosomal protein S19 [K02965]
  X907_1776: small subunit ribosomal protein S2 [K02967]
  X907_0613: small subunit ribosomal protein S20 [K02968]
  X907_2562: small subunit ribosomal protein S21 [K02970]
  X907_0869: small subunit ribosomal protein S3 [K02982]
  X907_2015: small subunit ribosomal protein S4 [K02986]
  X907_0880: small subunit ribosomal protein S5 [K02988]
  X907_0807: small subunit ribosomal protein S6 [K02990]
  X907_0859: small subunit ribosomal protein S7 [K02992]
  X907_0877: small subunit ribosomal protein S8 [K02994]
  X907_1820: small subunit ribosomal protein S9 [K02996]
